Mycoplasmoides gallisepticum 2266
=================================

Carbohydrate-active enzymes of this genome, by CAZy family (locus or protein name [GenBank protein]).
Taxonomy ID: 2096
Lineage: cellular organisms; Bacteria; Bacillati; Mycoplasmatota; Mycoplasmoidales; Mycoplasmoidaceae; Mycoplasmoides
Glycoside Hydrolases (GH) in 1 proteins; GlycosylTransferases (GT) in 2 proteins

GH33 (1): ABOD99_03030 [XBV42391.1]
GT2 (2): ABOD99_02075 [XBV42208.1]; ABOD99_03085 [XBV42400.1]